EMBL GEMs Devosia geojensis BD c194: Methionine Metabolism
Organism: Devosia geojensis BD c194
14 reactions and 16 genes.
The model file names no subsystems; reactions are grouped by the subsystem or pathway that their identifiers have in BiGG, VMH, KEGG or MetaCyc, so a group may be only a fragment of its pathway.

1. Adenosylhomocysteinase (AHCi), EC 3.3.1.1
   S-Adenosyl-L-homocysteine + H2O ⇌ Adenosine + L-Homocysteine  (cytosol)
   Genes: WP_046109773.1

2. Methionine synthase (METS), EC 2.1.1.13
   5-Methyltetrahydrofolate + L-Homocysteine → H+ + L-Methionine + 5,6,7,8-Tetrahydrofolate  (cytosol)
   Genes: WP_046106763.1 or WP_046110158.1

3. Methionine adenosyltransferase (METAT), EC 2.5.1.6
   ATP + H2O + L-Methionine → S-Adenosyl-L-methionine + Phosphate + Diphosphate  (cytosol)
   Genes: WP_046106995.1

4. Methionine oxidation (spontaneous) (METOX1s)
   Hydrogen peroxide + L-Methionine → H2O + L-Methionine Sulfoxide  (cytosol)
   Genes: none (spontaneous)

5. L-methionine-S-oxide reductase (METSOXR1), EC 1.8.4.14
   L-Methionine Sulfoxide + Reduced thioredoxin → H2O + L-Methionine + Oxidized thioredoxin  (cytosol)
   Genes: WP_046107072.1 or (WP_046109821.1 and WP_046110483.1) or (WP_046110483.1 and WP_046110571.1)

6. Methionine oxidation 2 (spontaneous) (METOX2s)
   Hydrogen peroxide + L-Methionine → H2O + L-methionine-R-sulfoxide  (cytosol)
   Genes: none (spontaneous)

7. L-methionine-R-sulfoxide reductase (METSOXR2), EC 1.8.4.14
   L-methionine-R-sulfoxide + Reduced thioredoxin → H2O + L-Methionine + Oxidized thioredoxin  (cytosol)
   Genes: WP_046107072.1 or WP_046110475.1 or (WP_046108804.1 and WP_046109821.1) or (WP_046108804.1 and WP_046110571.1)

8. METS (METS_1), EC 2.1.1.13
   5-Methyltetrahydrofolate + L-Homocysteine → L-Methionine + 5,6,7,8-Tetrahydrofolate  (cytosol)
   Genes: WP_046106763.1 or WP_046110158.1

9. S-adenosylhomocysteine nucleosidase (AHCYSNS), EC 3.2.2.9
   S-Adenosyl-L-homocysteine + H2O → Adenine + S-Ribosyl-L-homocysteine  (cytosol)
   Genes: WP_046106673.1 or WP_083988738.1

10. Homoserine O trans acetylase (HSERTA), EC 2.3.1.31
   Acetyl-CoA + L-Homoserine ⇌ CoA + O Acetyl L homoserine  (cytosol)
   Genes: WP_046107636.1 or WP_046109973.1

11. O acetylhomoserine  thiol  lyase (AHSERL2), EC 2.5.1.49
   Hydrogen sulfide + O Acetyl L homoserine → Acetate + H+ + L-Homocysteine  (cytosol)
   Genes: WP_046110299.1

12. Homoserine O-succinyltransferase (HSST), EC 2.3.1.46
   L-Homoserine + Succinyl-CoA → CoA + O-Succinyl-L-homoserine  (cytosol)
   Genes: WP_046109973.1

13. O-succinylhomoserine lyase (L-cysteine) (SHSL1), EC 2.5.1.48
   L-Cysteine + O-Succinyl-L-homoserine → L-Cystathionine + H+ + Succinate  (cytosol)

14. Cystathionine b-lyase (CYSTL), EC 4.4.1.8
   L-Cystathionine + H2O → L-Homocysteine + Ammonium + Pyruvate  (cytosol)
   Genes: WP_046107597.1